MapMan bin: RNA processing > mRNA sequestration > ribonuclease (TSN)
Species: Lotus japonicus
Database: MapMan bin assignment (PLAZA 5.0)
Identifier: 16.8.5
Parent bin: RNA processing > mRNA sequestration

Genes assigned to this bin (2):
- Lj1g0018640
- Lj4g0022403
